CDP-diacylglycerol biosynthesis in Morus notabilis

Class: Phospholipid metabolism. Proteins placed by automatic annotation (unreviewed entries).

Sub-pathway: CDP-diacylglycerol from sn-glycerol 3-phosphate
Step 1 of 3: glycerol-3-phosphate 1-O-acyltransferase (EC 2.3.1.15). Genes: L484_003618 (W9STQ4)
  sn-glycerol 3-phosphate + an acyl-CoA = a 1-acyl-sn-glycero-3-phosphate + CoA [RHEA:15325]
Step 2 of 3: 1-acylglycerol-3-phosphate O-acyltransferase (EC 2.3.1.51). Genes: L484_009333 (W9QFP9), L484_026952 (W9R195), L484_021219 (W9SHJ4)
  a 1-acyl-sn-glycero-3-phosphate + an acyl-CoA = a 1,2-diacyl-sn-glycero-3-phosphate + CoA [RHEA:19709]
Step 3 of 3: phosphatidate cytidylyltransferase (EC 2.7.7.41). Genes: L484_013623 (W9QM39), L484_020886 (W9QRP8), L484_016277 (W9S610)
  a 1,2-diacyl-sn-glycero-3-phosphate + CTP + H(+) = a CDP-1,2-diacyl-sn-glycerol + diphosphate [RHEA:16229]

Not placed at a step:
Member: xanthine dehydrogenase (EC 1.17.1.4). Genes: L484_015282 (W9RTG3)
  hypoxanthine + NAD(+) + H2O = xanthine + NADH + H(+) [RHEA:24670]
  xanthine + NAD(+) + H2O = urate + NADH + H(+) [RHEA:16669]
Other members. Genes: L484_003873 (W9RBM1)
